# Escherichia albertii 153_2_TBG_A

Carbohydrate-active enzymes of this genome, by CAZy family (locus or protein name [GenBank protein]).
Taxonomy ID: 208962
Lineage: cellular organisms; Bacteria; Pseudomonadati; Pseudomonadota; Gammaproteobacteria; Enterobacterales; Enterobacteriaceae; Escherichia
Glycoside Hydrolases (GH) in 43 proteins; GlycosylTransferases (GT) in 39 proteins; Carbohydrate Esterases (CE) in 4 proteins; Carbohydrate-Binding Modules (CBM) in 7 proteins

GH1 (2): NIZ14_04515 (BglA) [UUL15238.1]; NIZ14_11785 [UUL12446.1]
GH2 (2): NIZ14_03165 (EbgA) [UUL14998.1]; NIZ14_17550 [UUL13499.1]
GH3 (2): NIZ14_08335 (BglX) [UUL15932.1]; NIZ14_13785 (NagZ) [UUL12810.1]
GH4 (3): NIZ14_10940 (CelF) [UUL16383.1]; NIZ14_00105 [UUL14433.1]; NIZ14_15730 [UUL13168.1]
GH8 (1): NIZ14_00945 (BcsZ) [UUL16503.1]
GH13 (2): NIZ14_09945 (AmyA) [UUL16206.1]; NIZ14_19945 (TreC) [UUL13909.1]
GH23 (5): NIZ14_06420 (MltF) [UUL15576.1]; NIZ14_04205 (MltC) [UUL16525.1]; NIZ14_21165 [UUL14129.1]; NIZ14_19205 (SltY) [UUL13786.1]; NIZ14_13180 (EmtA) [UUL12695.1]
GH23+CBM50+CBM50 (1): NIZ14_18070 (MltD) [UUL13584.1]
GH24 (4): NIZ14_09000 (fragment) [UUL16049.1]; NIZ14_09590 [UUL16144.1]; NIZ14_08680 (RrrD) [UUL15994.1]; NIZ14_14550 [UUL12952.1]
GH25 (1): NIZ14_08500 [UUL15961.1]
GH31 (1): NIZ14_22010 (YihQ) [UUL14270.1]
GH37 (2): NIZ14_01000 [UUL14595.1]; NIZ14_13130 [UUL12685.1]
GH63 (1): NIZ14_03145 (YgjK) [UUL14994.1]
GH73 (1): NIZ14_13910 (FlgJ) [UUL12835.1]
GH77 (1): NIZ14_01610 (MalQ) [UUL14709.1]
GH102 (1): NIZ14_05005 (MltA) [UUL15327.1]
GH103 (1): NIZ14_05500 (MltB) [UUL15421.1]
GH104 (2): NIZ14_06210 [UUL15540.1]; NIZ14_13515 [UUL12756.1]
GH127 (1): NIZ14_00635 [UUL14532.1]
GH186 (2): NIZ14_14055 (MdoG) [UUL16616.1]; NIZ14_12170 (OpgD) [UUL12516.1]
GHnc (4): NIZ14_20660 (EtgA) [UUL16670.1]; NIZ14_00720 [UUL14548.1]; NIZ14_05725 [UUL15459.1]; NIZ14_13835 (YceG) [UUL12820.1]
GT2 (5): NIZ14_00475 (WaaH) [UUL14500.1]; NIZ14_09100 [UUL16066.1]; NIZ14_07720 (ArnC) [UUL15818.1]; NIZ14_09130 [UUL16072.1]; NIZ14_14050 (MdoH) [UUL12861.1]
GT4 (6): NIZ14_00400 (RfaG) [UUL14485.1]; NIZ14_09090 [UUL16064.1]; NIZ14_00415 (WaaB) [UUL14488.1]; NIZ14_00440 [UUL14493.1]; NIZ14_23860 [UUL16879.1]; NIZ14_21260 [UUL14146.1]
GT5 (1): NIZ14_01515 (GlgA) [UUL14691.1]
GT8 (2): NIZ14_00425 (RfaJ) [UUL14490.1]; NIZ14_00420 (WaaO) [UUL14489.1]
GT9 (5): NIZ14_00395 (RfaQ) [UUL14484.1]; NIZ14_00455 (RfaF) [UUL14496.1]; NIZ14_00410 [UUL14487.1]; NIZ14_00450 (RfaC) [UUL14495.1]; NIZ14_12765 [UUL12622.1]
GT19 (1): NIZ14_18215 (LpxB) [UUL13604.1]
GT20 (1): NIZ14_10105 (OtsA) [UUL16232.1]
GT26 (1): NIZ14_22425 (RffM) [UUL14337.1]
GT28 (1): NIZ14_18700 (MurG) [UUL13693.1]
GT30 (1): NIZ14_00390 (WaaA) [UUL14483.1]
GT35 (2): NIZ14_01520 (GlgP) [UUL14692.1]; NIZ14_01605 (MalP) [UUL14708.1]
GT44 (1): NIZ14_23970 [UUL16836.1]
GT51 (4): NIZ14_06595 (PbpC) [UUL15610.1]; NIZ14_01725 (MrcA) [UUL14731.1]; NIZ14_02540 (MtgA) [UUL14880.1]; NIZ14_18405 (MrcB) [UUL13640.1]
GT56 (1): NIZ14_22435 (RffT) [UUL14339.1]
GT73 (1): NIZ14_00435 (WaaZ) [UUL14492.1]
GT83 (1): NIZ14_07705 (ArnT) [UUL15815.1]
GT119 (2): NIZ14_16420 (MrdB) [UUL13282.1]; NIZ14_18705 (FtsW) [UUL13694.1]
GT120 (1): NIZ14_22430 (WzyE) [UUL14338.1]
GT121 (1): NIZ14_00445 (RfaL) [UUL14494.1]
GTnc (1): NIZ14_16765 (NrfB) [UUL13349.1]
CE8 (1): NIZ14_15630 [UUL13148.1]
CE9 (2): NIZ14_02890 (NagA) [UUL14944.1]; NIZ14_16185 (NagA) [UUL13245.1]
CE11 (1): NIZ14_18670 (LpxC) [UUL13687.1]
CBM34+GH13 (1): NIZ14_17370 (MalZ) [UUL13464.1]
CBM48+GH13 (2): NIZ14_01500 (GlgB) [UUL14688.1]; NIZ14_01505 (GlgX) [UUL14689.1]
CBM50 (3): NIZ14_05310 (NlpD) [UUL16534.1]; NIZ14_04700 (ActS) [UUL15273.1]; NIZ14_10270 (MepM) [UUL16259.1]